Organism: Arachis ipaensis
Source: PlantRegMap
Method: promoter motif matches that lie in conserved elements or pass the FunTFBS conservation filter

Targets with a functional binding site (FunTFBS) (138):
Araip.0AG3E, Araip.0LC57, Araip.0X2PV, Araip.12YZL, Araip.13K29, Araip.190W9, Araip.1UH8A, Araip.22WUB, Araip.2HD3N, Araip.310T2, Araip.37CVJ, Araip.3867I, Araip.3D3RR, Araip.3JH87, Araip.3L9LX, Araip.3R95Z, Araip.42F8E, Araip.43FZ8, Araip.4C49Y, Araip.53JJX, Araip.563L5, Araip.5T3IN, Araip.66GXB, Araip.6F7K8, Araip.6K1VA,
Araip.6NR98, Araip.79FKI, Araip.7E64B, Araip.7H128, Araip.7P4U9, Araip.7W4LM, Araip.7Y47H, Araip.817H3, Araip.82QS5, Araip.84L6B, Araip.8M056, Araip.991XA, Araip.A3A9L, Araip.A6M6K, Araip.ALT9X, Araip.B8TJ0, Araip.BIZ4B, Araip.CCW4K, Araip.CF4RY, Araip.CMJ6A, Araip.CU4A2, Araip.D0AIB, Araip.D15G9, Araip.D5298, Araip.DAU70,
Araip.DIK77, Araip.DXN47, Araip.E2EAN, Araip.E5BVS, Araip.EEN8Y, Araip.EMZ9F, Araip.F0A0Y, Araip.F0TL2, Araip.F1U8Y, Araip.F4A5I, Araip.F7QE5, Araip.F83NR, Araip.FF77E, Araip.FH7E9, Araip.FJ0ZG, Araip.FU4GL, Araip.FY8VC, Araip.G0CJD, Araip.G0CKI, Araip.G0RMK, Araip.G0SAF, Araip.G9TAD, Araip.GGW4P, Araip.GHU24, Araip.GWC3K,
Araip.GX0I2, Araip.H8E01, Araip.I7LKY, Araip.I9427, Araip.II3JM, Araip.IPX7T, Araip.J3WHP, Araip.J7KW7, Araip.JLI3V, Araip.JV1KY, Araip.JZC83, Araip.KVQ91, Araip.KYS53, Araip.L2Z00, Araip.LA8PT, Araip.LDX34, Araip.LEA9U, Araip.LL92K, Araip.LUP74, Araip.M2HVA, Araip.M3WWA, Araip.MC99C, Araip.MJ3JY, Araip.MRS42, Araip.N5MMK,
Araip.NR5KZ, Araip.NR5VL, Araip.P32J8, Araip.PI1SK, Araip.Q3GPM, Araip.Q659J, Araip.QE1HM, Araip.RA93N, Araip.S0RPF, Araip.S7RPZ, Araip.SE9XW, Araip.SEY9F, Araip.SFC47, Araip.T8ZMH, Araip.TR541, Araip.TWG69, Araip.U4ZBC, Araip.U6C0X, Araip.U6PZK, Araip.UD2RB, Araip.ULB4P, Araip.V9EKQ, Araip.V9GNF, Araip.VE6EG, Araip.VLM2P,
Araip.VYF9M, Araip.WY33Y, Araip.X0SC5, Araip.X0ZRE, Araip.XD1L7, Araip.Y3GD9, Araip.YQA7J, Araip.YU7BP, Araip.Z0JBJ, Araip.Z604R, Araip.ZAK9V, Araip.ZDE30, Araip.ZS3D5

Targets with a motif in a conserved element (305):
Araip.00RKE, Araip.0BU95, Araip.0DZ5U, Araip.0N9KY, Araip.0SM0F, Araip.0U6EA, Araip.0X0YN, Araip.0YN4A, Araip.14358, Araip.15I1Q, Araip.182CQ, Araip.183TE, Araip.1G2DU, Araip.1Q7MG, Araip.1R9HQ, Araip.1S689, Araip.1XD1R, Araip.1Y9G3, Araip.1ZG04, Araip.20PML, Araip.20T4P, Araip.20W9R, Araip.216VR, Araip.257YB, Araip.27EZ6,
Araip.2PD44, Araip.30YP9, Araip.342BW, Araip.36VDQ, Araip.38NET, Araip.3F4LC, Araip.3UD39, Araip.3WF3M, Araip.3YS8U, Araip.44P3A, Araip.4CC02, Araip.4F18W, Araip.4M6JX, Araip.4R3C8, Araip.4TX6Y, Araip.4UA5D, Araip.53C4X, Araip.57R3H, Araip.5804B, Araip.58R1I, Araip.5EZ9V, Araip.5JD7H, Araip.5QK88, Araip.5R3C5, Araip.5ZR70,
Araip.671MH, Araip.693AI, Araip.694KK, Araip.6AB1Y, Araip.6BB3M, Araip.6C81J, Araip.6CM4Y, Araip.6CZ8C, Araip.6J28H, Araip.6L5X2, Araip.6NZ59, Araip.6PV1Y, Araip.72448, Araip.73KBB, Araip.75R05, Araip.76PXL, Araip.78NBR, Araip.79PKL, Araip.79WPQ, Araip.7K5MF, Araip.7K9N2, Araip.7KX39, Araip.82U6K, Araip.8500B, Araip.87H6Q,
Araip.89D8R, Araip.8GW84, Araip.8PA0T, Araip.8RS63, Araip.8Z0D8, Araip.92KUS, Araip.94A4E, Araip.94IT6, Araip.95LB8, Araip.95YZC, Araip.99EBJ, Araip.9A6FH, Araip.9EM51, Araip.9F58D, Araip.9L4U4, Araip.9P45Y, Araip.9T02K, Araip.9WZ3H, Araip.9Y0KF, Araip.9Y1W2, Araip.9ZC2Y, Araip.A01I6, Araip.A0SAY, Araip.A4LJQ, Araip.A7VDE,
Araip.A8S33, Araip.AZN8Q, Araip.B1CJ2, Araip.B8YGG, Araip.BAZ0W, Araip.BH9LK, Araip.BIX5A, Araip.BS6AR, Araip.BUW0U, Araip.C87D1, Araip.C98YG, Araip.CAU9S, Araip.CD04I, Araip.CFV17, Araip.CGS3M, Araip.CQ7YT, Araip.CS4YJ, Araip.D6PZJ, Araip.D9BED, Araip.DA3G8, Araip.DDH8C, Araip.DII6F, Araip.DP8P7, Araip.DX331, Araip.E0EFF,
Araip.E55NH, Araip.EE6SM, Araip.EK9Q1, Araip.EP45V, Araip.EW35C, Araip.F0LWE, Araip.F33L9, Araip.F3J4Q, Araip.F7BS5, Araip.FD6AI, Araip.FE9D6, Araip.FG5NZ, Araip.FGS23, Araip.FI1A9, Araip.FK40K, Araip.FP1WW, Araip.FQ3NJ, Araip.FZ6IJ, Araip.G3D1I, Araip.G7S2L, Araip.G9XAZ, Araip.GDQ5V, Araip.GN34D, Araip.GV4LZ, Araip.GVK2U,
Araip.GX6D3, Araip.H1S6Z, Araip.H3PA0, Araip.H4PZ4, Araip.H6DM4, Araip.H6PQ4, Araip.HDD5U, Araip.HST0M, Araip.HXU0A, Araip.I0MKD, Araip.I1MTG, Araip.I5L57, Araip.IF4PZ, Araip.II799, Araip.JB20R, Araip.JB4W9, Araip.JIR25, Araip.JMH5N, Araip.JMT0Y, Araip.JNJ91, Araip.JQQ6R, Araip.JV3XS, Araip.K461S, Araip.K5LDT, Araip.K6XKE,
Araip.K8T26, Araip.KEP6V, Araip.KUG5H, Araip.L1T1H, Araip.L2093, Araip.L3XXB, Araip.L434T, Araip.L8VPX, Araip.LE75L, Araip.LKL44, Araip.LW0C3, Araip.M36DC, Araip.M6JV5, Araip.M6LX4, Araip.M95W9, Araip.MAF20, Araip.MFS5G, Araip.MI2SQ, Araip.MJJ8M, Araip.MR09D, Araip.MY16C, Araip.N17W0, Araip.N21VK, Araip.N2800, Araip.N548I,
Araip.N8I4R, Araip.N9WJ3, Araip.NN6IB, Araip.NTR9K, Araip.NU3WA, Araip.NYY6P, Araip.P1A7T, Araip.P224D, Araip.P5IJS, Araip.P8LY7, Araip.PC466, Araip.PEC40, Araip.PMU0Y, Araip.Q2JJX, Araip.Q60LL, Araip.Q8ZS3, Araip.Q9U6D, Araip.QF04Q, Araip.QF1TG, Araip.QS5NG, Araip.QV4WV, Araip.R254H, Araip.R2UBA, Araip.R44YW, Araip.R4MDA,
Araip.R564Z, Araip.RG2HB, Araip.RL44H, Araip.RV631, Araip.RZ756, Araip.RZX4D, Araip.S0PAC, Araip.S3PA3, Araip.S5AVW, Araip.S5HT1, Araip.SDL5P, Araip.SM231, Araip.SMP1A, Araip.SMZ47, Araip.SP2PF, Araip.SQ0UU, Araip.SQ8BM, Araip.SQN3B, Araip.SR2IZ, Araip.T3XQM, Araip.TD953, Araip.TM61R, Araip.TV4R3, Araip.TYL76, Araip.U1QS2,
Araip.U2VRF, Araip.U5BY6, Araip.U5NBJ, Araip.UBH20, Araip.UDP1H, Araip.UI7LD, Araip.UJT36, Araip.UU4UL, Araip.V01G3, Araip.V0SMJ, Araip.V5W4F, Araip.V6HZQ, Araip.V7D04, Araip.VA5LK, Araip.VD8T3, Araip.VEE1C, Araip.VES4J, Araip.VF7I3, Araip.VH5R8, Araip.VHP1S, Araip.VLF9V, Araip.VT864, Araip.W1G8F, Araip.W44I9, Araip.W6BSG,
Araip.W8C3S, Araip.WF9GZ, Araip.WH1Q4, Araip.WI0IH, Araip.WIJ8E, Araip.WK6DT, Araip.WZ2Y5, Araip.X5FJ7, Araip.X5LQU, Araip.X6JFG, Araip.X8CZT, Araip.XA49Z, Araip.XER0C, Araip.XJ5RB, Araip.XRI34, Araip.XS8K8, Araip.Y45KL, Araip.Y7XSD, Araip.Y911L, Araip.Y9MKL, Araip.YL5F7, Araip.Z3JAA, Araip.Z4EB4, Araip.Z71Y4, Araip.Z8E25,
Araip.ZG914, Araip.ZH3CP, Araip.ZM8I6, Araip.ZPW0R, Araip.ZQ0IN

Regulon: Araip.RM65A targets
